Protein lipoylation via endogenous pathway in Sphingobium jiangsuense

Class: Protein modification. Proteins placed by automatic annotation (unreviewed entries).

Sub-pathway: protein N(6)-(lipoyl)lysine from octanoyl-[acyl-carrier-protein]
Step 1 of 2: lipoyl(octanoyl) transferase (EC 2.3.1.181). Genes: lipB (GGR43_000698, A0A7W6BK12)
  octanoyl-[ACP] + L-lysyl-[protein] = N(6)-octanoyl-L-lysyl-[protein] + holo-[ACP] + H(+) [RHEA:17665]
Step 2 of 2: lipoyl synthase (EC 2.8.1.8). Genes: lipA (GGR43_002141, A0A7W6BRE9)
  [[Fe-S] cluster scaffold protein carrying a second [4Fe-4S](2+) cluster] + N(6)-octanoyl-L-lysyl-[protein] + 2 oxidized [2Fe-2S]-[ferredoxin] + 2 S-adenosyl-L-methionine + 4 H(+) = [[Fe-S] cluster scaffold protein] + N(6)-[(R)-dihydrolipoyl]-L-lysyl-[protein] + 4 Fe(3+) + 2 hydrogen sulfide + 2 5'-deoxyadenosine + 2 L-methionine + 2 reduced [2Fe-2S]-[ferredoxin] [RHEA:16585]
